MapMan bin: Protein translocation > endoplasmic reticulum > co-translational insertion system > Sec61 subcomplex > subunit alpha
Species: Brassica oleracea
Database: MapMan bin assignment (PLAZA 5.0)
Identifier: 23.3.1.3.1
Parent bin: Protein translocation > endoplasmic reticulum > co-translational insertion system > Sec61 subcomplex

Genes assigned to this bin (6):
- BolC1t01183H
- BolC3t14608H
- BolC6t38005H
- BolC4t27830H
- BolC4t23061H
- BolC5t31536H
